A KEGG organism pathway
Organism: Campylobacter devanensis (Prokaryotes > Bacteria > Campylobacterota > Campylobacter)
Derived from the reference map by orthology, which does not show that the pathway is active here.

Reaction sequence 1:
Step 1: Oxaloacetate + Acetyl-CoA <=> Citrate. Citrate + CoA <=> Acetyl-CoA + H2O + Oxaloacetate (R00351, EC 2.3.3.1, 2.3.3.5). Catalysed by citrate synthase: gltA (CIGN_1449); 2-methylcitrate synthase: prpC (CIGN_1142).
Step 2: Citrate <=> Isocitrate. Citrate <=> cis-Aconitate + H2O (R01325, EC 4.2.1.3). Catalysed by aconitate hydratase 2 / 2-methylisocitrate dehydratase: acnB (CIGN_0647). Then: Isocitrate <=> cis-Aconitate + H2O (R01900, EC 4.2.1.3). Catalysed by aconitate hydratase 2 / 2-methylisocitrate dehydratase: acnB. Alternatively: Citrate <=> Isocitrate (R01324, EC 4.2.1.3). Catalysed by aconitate hydratase 2 / 2-methylisocitrate dehydratase: acnB.
Step 3: Isocitrate => 2-Oxoglutarate. Isocitrate + NADP+ <=> Oxalosuccinate + NADPH + H+ (R01899, EC 1.1.1.42). Catalysed by isocitrate dehydrogenase: icd (CIGN_0846). Then: Oxalosuccinate <=> 2-Oxoglutarate + CO2 (R00268, EC 1.1.1.42). Catalysed by isocitrate dehydrogenase: icd. Alternatively: Isocitrate + NADP+ <=> 2-Oxoglutarate + CO2 + NADPH + H+ (R00267, EC 1.1.1.42). Catalysed by isocitrate dehydrogenase: icd.

Reaction sequence 2 (genes listed for only part of it):
Step 1: Acetyl-CoA + Oxaloacetate <=> Citrate. Reaction R00351 (gltA, prpC), as in step 1 of reaction sequence 1.
Step 2: Citrate <=> Isocitrate. Reaction R01325 (acnB), as in step 2 of reaction sequence 1. Then: Reaction R01900 (acnB), as in step 2 of reaction sequence 1. Alternatively: Reaction R01324 (acnB), as in step 2 of reaction sequence 1.
Step 3: Isocitrate => 2-Oxoglutarate. Reaction R01899 (icd), as in step 3 of reaction sequence 1. Then: Reaction R00268 (icd), as in step 3 of reaction sequence 1. Alternatively: Reaction R00267 (icd), as in step 3 of reaction sequence 1.
Step 4: 2-Oxoglutarate + Enzyme N6-(lipoyl)lysine => [Dihydrolipoyllysine-residue succinyltransferase] S-succinyldihydrolipoyllysine. Reaction R00621 then R03316 or R01700. No gene is listed for this step.
Step 5: [Dihydrolipoyllysine-residue succinyltransferase] S-succinyldihydrolipoyllysine <=> Succinyl-CoA + Enzyme N6-(dihydrolipoyl)lysine. Reaction R02570. No gene is listed for this step.
Step 6: Enzyme N6-(dihydrolipoyl)lysine <=> Enzyme N6-(lipoyl)lysine. Reaction R07618. No gene is listed for this step.
* Alternative to steps 4-5: 2-Oxoglutarate <=> Succinyl-CoA. 2 Reduced ferredoxin + Succinyl-CoA + CO2 + 2 H+ <=> 2 Oxidized ferredoxin + 2-Oxoglutarate + CoA (R01197, EC 1.2.7.11, 1.2.7.3). Catalysed by 2-oxoglutarate/2-oxoacid ferredoxin oxidoreductase subunit alpha: oorA (CIGN_0843); 2-oxoglutarate/2-oxoacid ferredoxin oxidoreductase subunit beta: oorB (CIGN_0842); 2-oxoglutarate ferredoxin oxidoreductase subunit delta: oorD (CIGN_0844); 2-oxoglutarate ferredoxin oxidoreductase subunit gamma: oorC (CIGN_0841).
Step 7: Succinyl-CoA <=> Succinate. Succinyl-CoA + Acetate <=> Acetyl-CoA + Succinate (R10343, EC 2.8.3.18). Catalysed by succinyl-CoA:acetate CoA-transferase: CIGN_0886.
Step 8: Succinate <=> Fumarate. Quinone + Succinate <=> Hydroquinone + Fumarate (R02164, EC 1.3.5.1). Catalysed by succinate dehydrogenase iron-sulfur subunit: frdB (CIGN_1061); succinate dehydrogenase subunit C: frdC (CIGN_1059).
Step 9: Fumarate <=> (S)-Malate. (S)-Malate <=> Fumarate + H2O (R01082, EC 4.2.1.2). Catalysed by fumarate hydratase, class II: fumC (CIGN_1095).
Step 10: (S)-Malate => Oxaloacetate. (S)-Malate + NAD+ <=> Oxaloacetate + NADH + H+ (R00342, EC 1.1.1.37). Catalysed by malate dehydrogenase: mdh (CIGN_0845). Alternatively: (S)-Malate + Quinone <=> Oxaloacetate + Hydroquinone (R00361, EC 1.1.5.4). Catalysed by malate dehydrogenase (quinone): mqo (CIGN_1166).

Further reactions:
* Pyruvate <=> Acetyl-CoA. 2 Reduced ferredoxin + Acetyl-CoA + CO2 + 2 H+ <=> 2 Oxidized ferredoxin + Pyruvate + CoA (R01196, EC 1.2.7.1, 1.2.7.11). Catalysed by 2-oxoglutarate/2-oxoacid ferredoxin oxidoreductase subunit alpha: oorA; 2-oxoglutarate/2-oxoacid ferredoxin oxidoreductase subunit beta: oorB; pyruvate-ferredoxin/flavodoxin oxidoreductase: por (CIGN_0463).
* Oxaloacetate => Phosphoenolpyruvate. ATP + Oxaloacetate <=> ADP + Phosphoenolpyruvate + CO2 (R00341, EC 4.1.1.49). Catalysed by phosphoenolpyruvate carboxykinase (ATP): pckA (CIGN_1114).
* Pyruvate => Oxaloacetate. ATP + Pyruvate + HCO3- <=> ADP + Orthophosphate + Oxaloacetate (R00344, EC 6.4.1.1). Catalysed by pyruvate carboxylase subunit B: pycB (CIGN_1113).

This pathway is Citrate cycle (TCA cycle) - Campylobacter devanensis.
KEGG pathway cdev00020
Class: Metabolism > Carbohydrate metabolism

Modules complete in this genome:
* Citrate cycle, first carbon oxidation, oxaloacetate => 2-oxoglutarate (M00010)
* Gluconeogenesis, oxaloacetate => fructose-6P (M00003)
* Pyruvate oxidation, pyruvate => acetyl-CoA (M00307)
